N-acetylmuramate degradation in Pseudoselenomonas ruminantium

Class: Amino-sugar metabolism. Proteins placed by automatic annotation (unreviewed entries).

Member: N-acetylmuramic acid 6-phosphate etherase (EC 4.2.1.126). Genes: murQ (SAMN02910323_2582, A0A1K1QEN5)
  N-acetyl-D-muramate 6-phosphate + H2O = N-acetyl-D-glucosamine 6-phosphate + (R)-lactate [RHEA:26410]
